PRPP biosynthesis

Organism: Cicer arietinum ICC4958
Source: Carietinum_icc4958Cyc enzyme list, placed on PMN pathways by enzyme name (computationally predicted pathway/genome database)

Identifier: PWY0-662
Synonyms: 5-phosphoribosyl 1-pyrophosphate biosynthesis
Pathway class: Sugar Phosphate Biosynthesis
Linked pathways: D-ribose 5-phosphate -> pentose phosphate pathway (non-oxidative branch) -> ribose phosphorylation
Evidence in the reference record: experimental

Summary (from the reference record of this pathway):
General background: Phosphoribosyl-α-1-diphosphate (PRPP) is the starting point for the de novo biosynthesis of purines (see DENOVOPURINE3-PWY, superpathway of purine nucleotides de novo biosynthesis I) and histidine biosynthesis and is the phosphoribosyl donor involved in the biosynthesis and salvage of pyrimidines (see UMP biosynthesis, pyrimidine salvage pathway) and tryptophan biosynthesis. Therefore PRPP synthases catalyzing PRPP are believed to be essential for all free living organisms [PMID 15820655]. PRPP may be synthesized from ribose 5-phosphate by PRPP synthase or, alternately, by the enzymes phosphopentomutase, ribose 1-phosphokinase (putative), and ribose 1,5-bisphosphokinase as shown in E. coli [PMID 12700258]. About the pathway: The PRPP synthases catalyzing the formation of PRPP from ribose 5-phosphate (RPP) can be divided into two classes. Class 1 comprises the 'classical' PRPP synthases requiring inorganic phosphate (Pi) for maximal activity. Class 2 is a recently discovered novel group of PRPP synthases which do not need Pi for activity, exhibit a low specificity for diphosphoryl donors and lack allosteric regulation [PMID 11278632] [PMID 11604537]. The genes encoding four isoforms of 5-phospho-D-ribosyl alpha-1-diphosphate synthase, i.e. PRPP synthases 1 to 4 have been identified in Arabidopsis thaliana and partially characterized. PRPP synthases 1 and 2 belong to the classic class I and reach maximal activity only when provided with Pi whereas PRPP synthases 3 and 4 were independent of Pi for activity [PMID 10082968]. The occurrence of those two classes of PRPP synthases in plants has been discussed as a functional redundancy that may support the PRPP formation over a wide range and more independent of intracellular Pi concentrations.

Reaction steps:
1. D-ribose 5-phosphate + ATP => H+ + 5-phospho-α-D-ribose 1-diphosphate + AMP (EC 2.7.6.1; PRPPSYN-RXN)
   enzyme: ribose-phosphate diphosphokinase, encoded by Ca_24167, Ca_20883, Ca_11958, Ca_12584

Genes (4): Ca_24167, Ca_20883, Ca_11958, Ca_12584
